Organism: Cenchrus purpureus
Source: MapMan bin assignment (PLAZA 5.0)

Genes assigned to this bin (3):
- GWHGAORA001663
- GWHGAORA001662
- GWHGAORA001636

MapMan bin: Protein biosynthesis > organelle machinery > plastidial ribosome > large ribosomal subunit proteome > component psPSRP6
Identifier: 17.7.2.1.33
Parent bin: Protein biosynthesis > organelle machinery > plastidial ribosome > large ribosomal subunit proteome
